Organism: Anser brachyrhynchus. Proteins placed by automatic annotation (unreviewed entries).

Sub-pathway: S-adenosyl-L-methionine from L-methionine
Step 1 of 1: methionine adenosyltransferase (EC 2.5.1.6). Genes: MAT2A (A0A8B9B930), ENSABRG00000001500.1 (A0A8B9BAU3), ENSABRG00000012428.1 (A0A8B9C5D1)
  L-methionine + ATP + H2O = S-adenosyl-L-methionine + phosphate + diphosphate [RHEA:21080]

Not placed at a step:
Other members. Genes: MAT2B (A0A8B9BDH4)

Pathway: S-adenosyl-L-methionine biosynthesis (amino-acid biosynthesis) in Anser brachyrhynchus.
